AGORA2 Herbaspirillum huttiense NFYY 53159: Pentose and glucuronate interconversions
Organism: Herbaspirillum huttiense NFYY 53159
14 reactions and 8 genes.
Reactions are grouped by the subsystem they have in other AGORA2 strains.

- 2,5-Dioxopentanoate + H2O + NADP+ <-> 2-Oxoglutarate + 2 H+ + NADPH in the cytoplasm. 2,5-dioxopentanoate:NADP+ 5-oxidoreductase (EC 1.2.1.3, 1.2.1.26), encoded by Herbaspirillum_huttiense_NFYY_53159__.RAST.CDS.1523 or Herbaspirillum_huttiense_NFYY_53159__.RAST.CDS.199.
- D-ribulose 5-phosphate(2-) <-> D-Arabinose 5-phosphate in the cytoplasm. arabinose-5-phosphate isomerase (EC 5.3.1.13), encoded by Herbaspirillum_huttiense_NFYY_53159__.RAST.CDS.4265.
- D-Arabitol + NAD+ <-> H+ + NADH + D-xylulose in the cytoplasm. D-arabitol dehydrogenase (EC 1.1.1.11), encoded by Herbaspirillum_huttiense_NFYY_53159__.RAST.CDS.520.
- aldehydo-D-xylose <-> D-xylulose in the cytoplasm. xylose isomerase (EC 5.3.1.5), no gene assigned.
- L-arabinitol + NADP+ <-> L-arabinose + H+ + NADPH in the cytoplasm. L-arabinitol:NADP oxidoreductase (EC 1.1.1.21), no gene assigned.
- L-arabinose <-> L-Ribulose in the cytoplasm. L-arabinose isomerase (EC 5.3.1.4), no gene assigned.
- D-glucuronate <-> D-Fructuronate in the cytoplasm. glucuronate isomerase (D-glucuronate) (EC 5.3.1.12), no gene assigned.
- D-Mannonate + NAD+ <-> D-Fructuronate + H+ + NADH in the cytoplasm. Mannonate oxidoreductase (EC 1.1.1.57), no gene assigned.
- D-Mannonate -> 2-Dehydro-3-deoxy-D-gluconate + H2O in the cytoplasm. D-mannonate hydrolyase (EC 4.2.1.8), no gene assigned.
- 2-Dehydro-3-deoxy-D-gluconate + ATP -> 2-Dehydro-3-deoxy-D-gluconate 6-phosphate + ADP + H+ in the cytoplasm. 2-dehydro-3-deoxygluconokinase (EC 2.7.1.178, 2.7.1.45), encoded by Herbaspirillum_huttiense_NFYY_53159__.RAST.CDS.1855.
- L-Ribulose 5-phosphate <-> D-xylulose 5-phosphate(2-) in the cytoplasm. L-ribulose-phosphate 4-epimerase (EC 5.1.3.4), no gene assigned.
- NAD+ + D-ribitol <-> H+ + NADH + D-ribulose in the cytoplasm. ribitol dehydrogenase (EC 1.1.1.56), encoded by Herbaspirillum_huttiense_NFYY_53159__.RAST.CDS.1044.
- NAD+ + aldehydo-D-xylose <-> H+ + NADH + D-Xylonolactone in the cytoplasm. D-xylose:NAD+ 1-oxidoreductase (EC 1.1.1.175, 1.1.1.121), encoded by Herbaspirillum_huttiense_NFYY_53159__.RAST.CDS.4880.
- D-Xylonate -> 2-Dehydro-3-deoxy-D-xylonate + H2O in the cytoplasm. D-Xylonate hydro-lyase (EC 4.2.1.82), encoded by Herbaspirillum_huttiense_NFYY_53159__.RAST.CDS.4881.

Genes: Herbaspirillum_huttiense_NFYY_53159__.RAST.CDS.1523, Herbaspirillum_huttiense_NFYY_53159__.RAST.CDS.199, Herbaspirillum_huttiense_NFYY_53159__.RAST.CDS.4265, Herbaspirillum_huttiense_NFYY_53159__.RAST.CDS.520, Herbaspirillum_huttiense_NFYY_53159__.RAST.CDS.1855, Herbaspirillum_huttiense_NFYY_53159__.RAST.CDS.1044, Herbaspirillum_huttiense_NFYY_53159__.RAST.CDS.4880, Herbaspirillum_huttiense_NFYY_53159__.RAST.CDS.4881